MapMan bin: DNA damage response > nucleotide excision repair (NER) > multi-functional TFIIh complex > CAK kinase module
Species: Arabidopsis thaliana
Database: MapMan bin assignment (PLAZA 5.0)
Identifier: 14.6.3.1
Parent bin: DNA damage response > nucleotide excision repair (NER) > multi-functional TFIIh complex
Child terms with annotated genes: DNA damage response > nucleotide excision repair (NER) > multi-functional TFIIh complex > CAK kinase module > scaffolding subunit TFB3 (1); DNA damage response > nucleotide excision repair (NER) > multi-functional TFIIh complex > CAK kinase module > cyclin subunit (1); DNA damage response > nucleotide excision repair (NER) > multi-functional TFIIh complex > CAK kinase module > cyclin-dependent kinase subunit (3)

DNA damage response > nucleotide excision repair (NER) > multi-functional TFIIh complex > CAK kinase module > scaffolding subunit TFB3 (1):
AT4G30820

DNA damage response > nucleotide excision repair (NER) > multi-functional TFIIh complex > CAK kinase module > cyclin subunit (1):
CYCH;1

DNA damage response > nucleotide excision repair (NER) > multi-functional TFIIh complex > CAK kinase module > cyclin-dependent kinase subunit (3):
- CAK4 (CDK-activating kinase 4)
- CDKD1;1 (cyclin-dependent kinase D1;1)
- CDKD1;3 (cyclin-dependent kinase D1;3)
